One subsystem of MMR (Mouse-GEM), a genome-scale metabolic model of Mus musculus: 48 reactions and 50 genes.

1. HMR_6423
   alpha-tocotrienol + monodehydroascorbate <=> alpha-tocotrienoxyl radical + ascorbate  (cytosol)

2. HMR_6426, EC 1.14.13.30
   alpha-tocotrienol + H+ + NADPH + O2 => 13-hydroxy-alpha-tocotrienol + H2O + NADP+  (cytosol)
   Genes: Cyp4f13 or Cyp4f15 or Cyp4f18 or Cyp4f39 or Cyp4f40

3. HMR_6428, EC 1.14.13.30
   13-hydroxy-alpha-tocotrienol + NADPH + O2 => 13-carboxy-alpha-tocotrienol + H+ + H2O + NADP+  (cytosol)
   Genes: Cyp4f13 or Cyp4f15 or Cyp4f18 or Cyp4f39 or Cyp4f40

4. HMR_6427, EC 1.14.13.30
   alpha-tocotrienol + H+ + NADPH + O2 => 13-hydroxy-alpha-tocotrienol + H2O + NADP+  (endoplasmic reticulum)
   Genes: Cyp4f13 or Cyp4f15 or Cyp4f18 or Cyp4f39 or Cyp4f40

5. HMR_6429, EC 1.14.13.30
   13-hydroxy-alpha-tocotrienol + NADPH + O2 => 13-carboxy-alpha-tocotrienol + H+ + H2O + NADP+  (endoplasmic reticulum)
   Genes: Cyp4f13 or Cyp4f15 or Cyp4f18 or Cyp4f39 or Cyp4f40

6. HMR_6432, EC 1.1.1.35, 1.3.3.6, 2.3.1.154, 2.3.1.16, 3.1.2.2, 4.2.1.17, 5.1.99.4, 6.2.1.-
   13-carboxy-alpha-tocotrienol + ATP + CoA + 3 H+ + H2O + NAD+ + O2 => 11-carboxy-alpha-tocotrienol + AMP + H2O2 + NADH + PPi + propanoyl-CoA  (mitochondria)
   Genes: Aasdh or Acaa1a or Acaa2 or Acot2 or Acot3 or Acot4 or Acot7 or Acot8 or Acox1 or Acox3 or Acsf2 or Acsf3 or Amacr or Baat or Echs1 or Hadh or Hadha or Hadhb or Hsd17b10 or Hsd17b4 or Slc27a1 or Slc27a2 or Slc27a3 or Slc27a4

7. HMR_6433, EC 1.1.1.35, 1.3.1.34, 1.3.3.6, 2.3.1.16, 3.1.2.2, 3.1.2.27, 4.2.1.17, 5.1.99.4, 5.3.3.8, 6.2.1.-
   11-carboxy-alpha-tocotrienol + ATP + CoA + H+ + H2O + NAD+ + O2 => 9-carboxy-alpha-tocotrienol + acetyl-CoA + AMP + H2O2 + NADH + PPi  (mitochondria)
   Genes: Aasdh or Acaa1a or Acaa2 or Acot2 or Acot3 or Acot4 or Acot7 or Acot8 or Acox1 or Acox3 or Acsf2 or Acsf3 or Amacr or Baat or Decr1 or Decr2 or Echs1 or Eci1 or Eci2 or Hadh or Hadha or Hadhb or Hsd17b10 or Hsd17b4 or Slc27a1 or Slc27a2 or Slc27a3 or Slc27a4

8. HMR_6434
   9-carboxy-alpha-tocotrienol + ATP + CoA + 3 H+ + H2O + NAD+ + O2 => 7-carboxy-alpha-tocotrienol + AMP + H2O2 + NADH + PPi + propanoyl-CoA  (mitochondria)

9. HMR_6435, EC 1.1.1.35, 1.3.1.34, 1.3.3.6, 2.3.1.16, 3.1.2.2, 3.1.2.27, 4.2.1.17, 5.1.99.4, 5.3.3.8, 6.2.1.-
   7-carboxy-alpha-tocotrienol + ATP + CoA + 3 H+ + H2O + NAD+ + O2 => 5-carboxy-alpha-chromanol + acetyl-CoA + AMP + H2O2 + NADH + PPi  (mitochondria)
   Genes: Aasdh or Acaa1a or Acaa2 or Acot2 or Acot3 or Acot4 or Acot7 or Acot8 or Acox1 or Acox3 or Acsf2 or Acsf3 or Amacr or Baat or Decr1 or Decr2 or Echs1 or Eci1 or Eci2 or Hadh or Hadha or Hadhb or Hsd17b10 or Hsd17b4 or Slc27a1 or Slc27a2 or Slc27a3 or Slc27a4

10. HMR_6436, EC 1.1.1.35, 1.3.3.6, 2.3.1.154, 2.3.1.16, 3.1.2.2, 4.2.1.17, 5.1.99.4, 6.2.1.-
   5-carboxy-alpha-chromanol + ATP + CoA + H+ + H2O + NAD+ + O2 => 3-carboxy-alpha-chromanol + AMP + H2O2 + NADH + PPi + propanoyl-CoA  (mitochondria)
   Genes: Aasdh or Acaa1a or Acaa2 or Acot2 or Acot3 or Acot4 or Acot7 or Acot8 or Acox1 or Acox3 or Acsf2 or Acsf3 or Amacr or Baat or Echs1 or Hadh or Hadha or Hadhb or Hsd17b10 or Hsd17b4 or Slc27a1 or Slc27a2 or Slc27a3 or Slc27a4

11. HMR_6441, EC 1.14.13.30
   gamma-tocotrienol + H+ + NADPH + O2 => 13-hydroxy-gamma-tocotrienol + H2O + NADP+  (cytosol)
   Genes: Cyp4f13 or Cyp4f15 or Cyp4f18 or Cyp4f39 or Cyp4f40

12. HMR_6443, EC 1.14.13.30
   13-hydroxy-gamma-tocotrienol + NADPH + O2 => 13-carboxy-gamma-tocotrienol + H+ + H2O + NADP+  (cytosol)
   Genes: Cyp4f13 or Cyp4f15 or Cyp4f18 or Cyp4f39 or Cyp4f40

13. HMR_6442, EC 1.14.13.30
   gamma-tocotrienol + H+ + NADPH + O2 => 13-hydroxy-gamma-tocotrienol + H2O + NADP+  (endoplasmic reticulum)
   Genes: Cyp4f13 or Cyp4f15 or Cyp4f18 or Cyp4f39 or Cyp4f40

14. HMR_6444, EC 1.14.13.30
   13-hydroxy-gamma-tocotrienol + NADPH + O2 => 13-carboxy-gamma-tocotrienol + H+ + H2O + NADP+  (endoplasmic reticulum)
   Genes: Cyp4f13 or Cyp4f15 or Cyp4f18 or Cyp4f39 or Cyp4f40

15. HMR_6447
   13-carboxy-gamma-tocotrienol + ATP + CoA + 3 H+ + H2O + NAD+ + O2 => 11-carboxy-gamma-tocotrienol + AMP + H2O2 + NADH + PPi + propanoyl-CoA  (mitochondria)

16. HMR_6448, EC 1.1.1.35, 1.3.1.34, 1.3.3.6, 2.3.1.16, 3.1.2.2, 3.1.2.27, 4.2.1.17, 5.1.99.4, 5.3.3.8, 6.2.1.-
   11-carboxy-gamma-tocotrienol + ATP + CoA + H+ + H2O + NAD+ + O2 => 9-carboxy-gamma-tocotrienol + acetyl-CoA + AMP + H2O2 + NADH + PPi  (mitochondria)
   Genes: Aasdh or Acaa1a or Acaa2 or Acot2 or Acot3 or Acot4 or Acot7 or Acot8 or Acox1 or Acox3 or Acsf2 or Acsf3 or Amacr or Baat or Decr1 or Decr2 or Echs1 or Eci1 or Eci2 or Hadh or Hadha or Hadhb or Hsd17b10 or Hsd17b4 or Slc27a1 or Slc27a2 or Slc27a3 or Slc27a4

17. HMR_6450, EC 1.1.1.35, 1.3.3.6, 2.3.1.154, 2.3.1.16, 3.1.2.2, 4.2.1.17, 5.1.99.4, 6.2.1.-
   9-carboxy-gamma-tocotrienol + ATP + CoA + 3 H+ + H2O + NAD+ + O2 => 7-carboxy-gamma-tocotrienol + AMP + H2O2 + NADH + PPi + propanoyl-CoA  (mitochondria)
   Genes: Aasdh or Acaa1a or Acaa2 or Acot2 or Acot3 or Acot4 or Acot7 or Acot8 or Acox1 or Acox3 or Acsf2 or Acsf3 or Amacr or Baat or Echs1 or Hadh or Hadha or Hadhb or Hsd17b10 or Hsd17b4 or Slc27a1 or Slc27a2 or Slc27a3 or Slc27a4

18. HMR_6451, EC 1.1.1.35, 1.3.1.34, 1.3.3.6, 2.3.1.16, 3.1.2.2, 3.1.2.27, 4.2.1.17, 5.1.99.4, 5.3.3.8, 6.2.1.-
   7-carboxy-gamma-tocotrienol + ATP + CoA + 3 H+ + H2O + NAD+ + O2 => 5-carboxy-gamma-chromanol + acetyl-CoA + AMP + H2O2 + NADH + PPi  (mitochondria)
   Genes: Aasdh or Acaa1a or Acaa2 or Acot2 or Acot3 or Acot4 or Acot7 or Acot8 or Acox1 or Acox3 or Acsf2 or Acsf3 or Amacr or Baat or Decr1 or Decr2 or Echs1 or Eci1 or Eci2 or Hadh or Hadha or Hadhb or Hsd17b10 or Hsd17b4 or Slc27a1 or Slc27a2 or Slc27a3 or Slc27a4

19. HMR_6453, EC 1.1.1.35, 1.3.3.6, 2.3.1.154, 2.3.1.16, 3.1.2.2, 4.2.1.17, 5.1.99.4, 6.2.1.-
   5-carboxy-gamma-chromanol + ATP + CoA + H+ + H2O + NAD+ + O2 => AMP + gamma-carboxyethyl-hydroxychroman + H2O2 + NADH + PPi + propanoyl-CoA  (mitochondria)
   Genes: Aasdh or Acaa1a or Acaa2 or Acot2 or Acot3 or Acot4 or Acot7 or Acot8 or Acox1 or Acox3 or Acsf2 or Acsf3 or Amacr or Baat or Echs1 or Hadh or Hadha or Hadhb or Hsd17b10 or Hsd17b4 or Slc27a1 or Slc27a2 or Slc27a3 or Slc27a4

20. HMR_6457
   8alpha-hydroxy-gamma-tocopherone <=> gamma-tocopheroxyl-radical + hydroxide  (cytosol)

21. HMR 6456
   gamma-tocopheroxyl-radical + H+ <=> gamma-tocopherol  (cytosol)

22. HMR_6460
   5-nitro-gamma-tocopherol + H2O <=> gamma-tocopherol + H+ + peroxynitrite  (cytosol)

23. HMR_6464, EC 1.14.13.30
   gamma-tocopherol + H+ + NADPH + O2 => 13-hydroxy-gamma-tocopherol + H2O + NADP+  (cytosol)
   Genes: Cyp4f13 or Cyp4f15 or Cyp4f18 or Cyp4f39 or Cyp4f40

24. HMR_6466, EC 1.14.13.30
   13-hydroxy-gamma-tocopherol + NADPH + O2 => 13-carboxy-gamma-tocopherol + H+ + H2O + NADP+  (cytosol)
   Genes: Cyp4f13 or Cyp4f15 or Cyp4f18 or Cyp4f39 or Cyp4f40

25. HMR_6459
   5-nitro-gamma-tocopherol + H+ <=> gamma-tocopheroxyl-radical + nitrite  (cytosol)

26. HMR_6458
   8alpha-hydroxy-gamma-tocopherone <=> gamma-tocopheryl-quinone  (cytosol)

27. HMR_6461
   nitrosoperoxycarbonate => CO2 + H+ + peroxynitrite  (cytosol)

28. HMR_6465, EC 1.14.13.30
   gamma-tocopherol + H+ + NADPH + O2 => 13-hydroxy-gamma-tocopherol + H2O + NADP+  (endoplasmic reticulum)
   Genes: Cyp4f13 or Cyp4f15 or Cyp4f18 or Cyp4f39 or Cyp4f40

29. HMR_6467, EC 1.14.13.30
   13-hydroxy-gamma-tocopherol + NADPH + O2 => 13-carboxy-gamma-tocopherol + H+ + H2O + NADP+  (endoplasmic reticulum)
   Genes: Cyp4f13 or Cyp4f15 or Cyp4f18 or Cyp4f39 or Cyp4f40

30. HMR_6470
   13-carboxy-gamma-tocopherol + ATP + CoA + H+ + H2O + NAD+ + O2 => 11-carboxy-gamma-chromanol + AMP + H2O2 + NADH + PPi + propanoyl-CoA  (mitochondria)

31. HMR_6471, EC 1.1.1.35, 1.3.3.6, 2.3.1.154, 2.3.1.16, 3.1.2.2, 4.2.1.17, 5.1.99.4, 6.2.1.-
   11-carboxy-gamma-chromanol + ATP + CoA + H+ + H2O + NAD+ + O2 => 9-carboxy-gamma-chromanol + acetyl-CoA + AMP + H2O2 + NADH + PPi  (mitochondria)
   Genes: Aasdh or Acaa1a or Acaa2 or Acot2 or Acot3 or Acot4 or Acot7 or Acot8 or Acox1 or Acox3 or Acsf2 or Acsf3 or Amacr or Baat or Echs1 or Hadh or Hadha or Hadhb or Hsd17b10 or Hsd17b4 or Slc27a1 or Slc27a2 or Slc27a3 or Slc27a4

32. HMR_6472, EC 1.1.1.35, 1.3.3.6, 2.3.1.154, 2.3.1.16, 3.1.2.2, 4.2.1.17, 5.1.99.4, 6.2.1.-
   9-carboxy-gamma-chromanol + ATP + CoA + H+ + H2O + NAD+ + O2 => 7-carboxy-gamma-chromanol + AMP + H2O2 + NADH + PPi + propanoyl-CoA  (mitochondria)
   Genes: Aasdh or Acaa1a or Acaa2 or Acot2 or Acot3 or Acot4 or Acot7 or Acot8 or Acox1 or Acox3 or Acsf2 or Acsf3 or Amacr or Baat or Echs1 or Hadh or Hadha or Hadhb or Hsd17b10 or Hsd17b4 or Slc27a1 or Slc27a2 or Slc27a3 or Slc27a4

33. HMR_6473, EC 1.1.1.35, 1.3.3.6, 2.3.1.154, 2.3.1.16, 3.1.2.2, 4.2.1.17, 5.1.99.4, 6.2.1.-
   7-carboxy-gamma-chromanol + ATP + CoA + H+ + H2O + NAD+ + O2 => 5-carboxy-gamma-chromanol + acetyl-CoA + AMP + H2O2 + NADH + PPi  (mitochondria)
   Genes: Aasdh or Acaa1a or Acaa2 or Acot2 or Acot3 or Acot4 or Acot7 or Acot8 or Acox1 or Acox3 or Acsf2 or Acsf3 or Amacr or Baat or Echs1 or Hadh or Hadha or Hadhb or Hsd17b10 or Hsd17b4 or Slc27a1 or Slc27a2 or Slc27a3 or Slc27a4

34. HMR_6476, EC 1.14.13.30
   alpha-tocopherol + H+ + NADPH + O2 => 13-hydroxy-alpha-tocopherol + H2O + NADP+  (cytosol)
   Genes: Cyp4f13 or Cyp4f15 or Cyp4f18 or Cyp4f39 or Cyp4f40

35. HMR_6478, EC 1.14.13.30
   13-hydroxy-alpha-tocopherol + NADPH + O2 => 13-carboxy-alpha-tocopherol + H+ + H2O + NADP+  (cytosol)
   Genes: Cyp4f13 or Cyp4f15 or Cyp4f18 or Cyp4f39 or Cyp4f40

36. HMR_6499
   alpha-tocopherol [cytosol] + 2 H+ [cytosol] + ubiquinone [mitochondria] <=> alpha-tocopheryl quinone [cytosol] + ubiquinol [mitochondria]

37. HMR 6500
   alpha-tocopheryl hydroquinone [cytosol] + ubiquinone [mitochondria] <=> alpha-tocopheryl quinone [cytosol] + ubiquinol [mitochondria]

38. HMR_6501
   8alpha-hydroxytocopherone <=> alpha-tocopheryl quinone  (cytosol)

39. HMR_6477, EC 1.14.13.30
   alpha-tocopherol + H+ + NADPH + O2 => 13-hydroxy-alpha-tocopherol + H2O + NADP+  (endoplasmic reticulum)
   Genes: Cyp4f13 or Cyp4f15 or Cyp4f18 or Cyp4f39 or Cyp4f40

40. HMR_6479, EC 1.14.13.30
   13-hydroxy-alpha-tocopherol + NADPH + O2 => 13-carboxy-alpha-tocopherol + H+ + H2O + NADP+  (endoplasmic reticulum)
   Genes: Cyp4f13 or Cyp4f15 or Cyp4f18 or Cyp4f39 or Cyp4f40

41. HMR_6482
   13-carboxy-alpha-tocopherol + ATP + CoA + H+ + H2O + NAD+ + O2 => 11-carboxy-alpha-chromanol + AMP + H2O2 + NADH + PPi + propanoyl-CoA  (mitochondria)

42. HMR_6484, EC 1.1.1.35, 1.3.3.6, 2.3.1.154, 2.3.1.16, 3.1.2.2, 4.2.1.17, 5.1.99.4, 6.2.1.-
   11-carboxy-alpha-chromanol + ATP + CoA + H+ + H2O + NAD+ + O2 => 9-carboxy-alpha-chromanol + acetyl-CoA + AMP + H2O2 + NADH + PPi  (mitochondria)
   Genes: Aasdh or Acaa1a or Acaa2 or Acot2 or Acot3 or Acot4 or Acot7 or Acot8 or Acox1 or Acox3 or Acsf2 or Acsf3 or Amacr or Baat or Echs1 or Hadh or Hadha or Hadhb or Hsd17b10 or Hsd17b4 or Slc27a1 or Slc27a2 or Slc27a3 or Slc27a4

43. HMR_6486, EC 1.1.1.35, 1.3.3.6, 2.3.1.154, 2.3.1.16, 3.1.2.2, 4.2.1.17, 5.1.99.4, 6.2.1.-
   9-carboxy-alpha-chromanol + ATP + CoA + H+ + H2O + NAD+ + O2 => 7-carboxy-alpha-chromanol + AMP + H2O2 + NADH + PPi + propanoyl-CoA  (mitochondria)
   Genes: Aasdh or Acaa1a or Acaa2 or Acot2 or Acot3 or Acot4 or Acot7 or Acot8 or Acox1 or Acox3 or Acsf2 or Acsf3 or Amacr or Baat or Echs1 or Hadh or Hadha or Hadhb or Hsd17b10 or Hsd17b4 or Slc27a1 or Slc27a2 or Slc27a3 or Slc27a4

44. HMR_6488
   7-carboxy-alpha-chromanol + ATP + CoA + H+ + H2O + NAD+ + O2 => 5-carboxy-alpha-chromanol + acetyl-CoA + AMP + H2O2 + NADH + PPi  (mitochondria)

45. HMR_6490, EC 2.4.1.17
   gamma-carboxyethyl-hydroxychroman + UDP-glucuronate => gamma-CEHC-glucuronide + UDP  (cytosol)
   Genes: Ugt1a1 or Ugt1a2 or Ugt1a5 or Ugt1a6a or Ugt1a7c or Ugt1a8 or Ugt1a9 or Ugt2a1 or Ugt2a3 or Ugt2b1 or Ugt2b34 or Ugt2b35 or Ugt2b38 or Ugt3a1 or Ugt3a2

46. HMR_6492, EC 3.2.1.31
   gamma-CEHC-glucuronide + H2O => gamma-carboxyethyl-hydroxychroman + glucuronate  (cytosol)
   Genes: Gusb or Kl

47. HMR_6495, EC 2.4.1.17
   3-carboxy-alpha-chromanol + UDP-glucuronate => alpha-CEHC-glucuronide + UDP  (cytosol)
   Genes: Ugt1a1 or Ugt1a2 or Ugt1a5 or Ugt1a6a or Ugt1a7c or Ugt1a8 or Ugt1a9 or Ugt2a1 or Ugt2a3 or Ugt2b1 or Ugt2b34 or Ugt2b35 or Ugt2b38 or Ugt3a1 or Ugt3a2

48. HMR_6496, EC 3.2.1.31
   alpha-CEHC-glucuronide + H2O => 3-carboxy-alpha-chromanol + glucuronate  (cytosol)
   Genes: Gusb or Kl

Subsystem: Vitamin E metabolism